EMBL GEMs Beutenbergia cavernae DSM 12333: Cofactor and Prosthetic Group Biosynthesis
Organism: Beutenbergia cavernae DSM 12333
93 reactions and 84 genes.
The model file names no subsystems; reactions are grouped by the subsystem or pathway that their identifiers have in BiGG, VMH, KEGG or MetaCyc, so a group may be only a fragment of its pathway.

1. 4-aminobenzoate synthase, EC 4.1.3.38
   4-amino-4-deoxychorismate -> 4-Aminobenzoate + H+ + Pyruvate  (cytosol)
   Genes: WP_015882511.1

2. Dihydropteroate synthase, EC 2.5.1.15
   4-Aminobenzoate + 6-hydroxymethyl-dihydropterin pyrophosphate -> Dihydropteroate + Diphosphate  (cytosol)
   Genes: WP_012725745.1

3. Dihydrofolate synthase, EC 6.3.2.17
   ATP + Dihydropteroate + L-Glutamate -> ADP + 7,8-Dihydrofolate + H+ + Phosphate  (cytosol)
   Genes: WP_015883052.1

4. Dihydrofolate reductase, EC 1.5.1.3
   7,8-Dihydrofolate + H+ + NADPH <-> NADP+ + 5,6,7,8-Tetrahydrofolate  (cytosol)
   Genes: WP_015883350.1

5. 1-deoxy-D-xylulose 5-phosphate synthase, EC 2.2.1.7
   Glyceraldehyde 3-phosphate + H+ + Pyruvate -> CO2 + 1-deoxy-D-xylulose 5-phosphate  (cytosol)
   Genes: WP_015882453.1

6. 1-deoxy-D-xylulose reductoisomerase, EC 1.1.1.267
   1-deoxy-D-xylulose 5-phosphate + H+ + NADPH -> 2-C-methyl-D-erythritol 4-phosphate + NADP+  (cytosol)
   Genes: WP_015882990.1

7. 2-C-methyl-D-erythritol 4-phosphate cytidylyltransferase, EC 2.7.7.60
   2-C-methyl-D-erythritol 4-phosphate + CTP + H+ -> 4-(cytidine 5'-diphospho)-2-C-methyl-D-erythritol + Diphosphate  (cytosol)
   Genes: WP_012725815.1

8. 4-(cytidine 5'-diphospho)-2-C-methyl-D-erythritol kinase, EC 2.7.1.148
   4-(cytidine 5'-diphospho)-2-C-methyl-D-erythritol + ATP -> 2-phospho-4-(cytidine 5'-diphospho)-2-C-methyl-D-erythritol + ADP + H+  (cytosol)
   Genes: WP_012726017.1

9. 2-C-methyl-D-erythritol 2,4-cyclodiphosphate synthase, EC 4.6.1.12
   2-phospho-4-(cytidine 5'-diphospho)-2-C-methyl-D-erythritol -> 2-C-methyl-D-erythritol 2,4-cyclodiphosphate + CMP  (cytosol)
   Genes: WP_012725816.1

10. 2C-methyl-D-erythritol 2,4 cyclodiphosphate dehydratase
   2-C-methyl-D-erythritol 2,4-cyclodiphosphate + NADH -> 1-hydroxy-2-methyl-2-(E)-butenyl 4-diphosphate + H2O + NAD+  (cytosol)
   Genes: WP_043347143.1

11. 1-hydroxy-2-methyl-2-(E)-butenyl 4-diphosphate reductase (dmpp), EC 1.17.1.2
   H+ + 1-hydroxy-2-methyl-2-(E)-butenyl 4-diphosphate + NADH -> Dimethylallyl diphosphate + H2O + NAD+  (cytosol)
   Genes: WP_015882685.1 or WP_043346655.1

12. Dimethylallyltranstransferase, EC 2.5.1.1
   Dimethylallyl diphosphate + Isopentenyl diphosphate -> Geranyl diphosphate + Diphosphate  (cytosol)
   Genes: WP_015883697.1 or WP_083770002.1 or WP_085970016.1

13. Geranyltranstransferase, EC 2.5.1.10
   Geranyl diphosphate + Isopentenyl diphosphate -> Farnesyl diphosphate + Diphosphate  (cytosol)
   Genes: WP_015883697.1 or WP_015883971.1 or WP_043348672.1 or WP_083770002.1

14. Octaprenyl pyrophosphate synthase, EC 2.5.1.90
   Farnesyl diphosphate + 5 Isopentenyl diphosphate -> All-trans-Octaprenyl diphosphate + 5 Diphosphate  (cytosol)
   Genes: WP_083770002.1

15. 1,4-dihydroxy-2-naphthoate octaprenyltransferase
   1,4-Dihydroxy-2-naphthoate + All-trans-Octaprenyl diphosphate -> 2-Demethylmenaquinone 8 + CO2 + H+ + Diphosphate  (cytosol)
   Genes: WP_015883730.1

16. Isopentenyl-diphosphate D-isomerase, EC 5.3.3.2
   Isopentenyl diphosphate <-> Dimethylallyl diphosphate  (cytosol)
   Genes: WP_012726010.1

17. 1-hydroxy-2-methyl-2-(E)-butenyl 4-diphosphate reductase (ipdp), EC 1.17.1.2
   H+ + 1-hydroxy-2-methyl-2-(E)-butenyl 4-diphosphate + NADH -> H2O + Isopentenyl diphosphate + NAD+  (cytosol)
   Genes: WP_015882685.1 or WP_043346655.1

18. Pyridoxine 5'-phosphate synthase
   1-deoxy-D-xylulose 5-phosphate + NAD+ + O-Phospho-4-hydroxy-L-threonine -> CO2 + H+ + 2 H2O + NADH + Pyridoxine 5'-phosphate + Phosphate  (cytosol)

19. Pyridoxine 5'-phosphate oxidase, EC 1.4.3.5
   O2 + Pyridoxine 5'-phosphate -> Hydrogen peroxide + Pyridoxal 5'-phosphate  (cytosol)
   Genes: WP_015883558.1 or WP_015884269.1 or WP_043346463.1

20. Alanine transaminase
   L-Alanine + Pyridoxal 5'-phosphate -> Pyridoxamine 5'-phosphate + Pyruvate  (cytosol)

21. Hypothetical enyme, EC 3.1.3.74
   H2O + Pyridoxamine 5'-phosphate -> Phosphate + Pyridoxamine  (cytosol)
   Genes: WP_015882000.1 or WP_015884122.1

22. Pyridoxamine 5'-phosphate oxidase, EC 1.4.3.5
   H2O + O2 + Pyridoxamine 5'-phosphate -> Hydrogen peroxide + Ammonium + Pyridoxal 5'-phosphate  (cytosol)
   Genes: WP_015883558.1 or WP_015884269.1 or WP_043346463.1

23. Pyridoxal 5-phosphate phosphatase, EC 3.1.3.74
   H2O + Pyridoxal 5'-phosphate -> Phosphate + Pyridoxal  (cytosol)
   Genes: WP_012725424.1 or WP_015882000.1 or WP_015884122.1

24. Pyridoxal kinase, EC 2.7.1.35
   ATP + Pyridoxal -> ADP + H+ + Pyridoxal 5'-phosphate  (cytosol)

25. Pyridoxine 5-phosphate phosphatase, EC 3.1.3.74
   H2O + Pyridoxine 5'-phosphate -> Phosphate + Pyridoxine  (cytosol)
   Genes: WP_012725424.1 or WP_015882000.1 or WP_015884122.1

26. Aspartate 1-decarboxylase, EC 4.1.1.15
   L-Aspartate + H+ -> Beta-Alanine + CO2  (cytosol)
   Genes: WP_015884219.1

27. Pantothenate synthase, EC 6.3.2.1
   Beta-Alanine + ATP + (R)-Pantoate -> AMP + H+ + (R)-Pantothenate + Diphosphate  (cytosol)
   Genes: WP_015882642.1 or WP_083769936.1

28. Pantothenate kinase, EC 2.7.1.33
   ATP + (R)-Pantothenate -> D-4'-Phosphopantothenate + ADP + H+  (cytosol)
   Genes: WP_015883584.1

29. Phosphopantothenate-cysteine ligase, EC 6.3.2.5
   D-4'-Phosphopantothenate + CTP + L-Cysteine -> N-((R)-4-Phosphopantothenoyl)-L-cysteine + CMP + H+ + Diphosphate  (cytosol)
   Genes: WP_015882539.1

30. Phosphopantothenoylcysteine decarboxylase, EC 4.1.1.36
   N-((R)-4-Phosphopantothenoyl)-L-cysteine + H+ -> CO2 + Pantetheine 4'-phosphate  (cytosol)
   Genes: WP_015882539.1

31. Pantetheine-phosphate adenylyltransferase, EC 2.7.7.3
   ATP + H+ + Pantetheine 4'-phosphate -> Dephospho-CoA + Diphosphate  (cytosol)
   Genes: WP_015882101.1

32. Dephospho-CoA kinase, EC 2.7.1.24
   ATP + Dephospho-CoA -> ADP + CoA + H+  (cytosol)
   Genes: WP_015882679.1

33. L-aspartate oxidase
   L-Aspartate + Ubiquinone-8 -> H+ + Iminoaspartate + Ubiquinol-8  (cytosol)
   Genes: WP_015883260.1

34. Quinolinate synthase, EC 2.5.1.72
   Dihydroxyacetone phosphate + Iminoaspartate -> 2 H2O + Phosphate + Quinolinate  (cytosol)
   Genes: WP_015883261.1

35. Nicotinate-nucleotide diphosphorylase (carboxylating), EC 2.4.2.19
   2 H+ + 5-Phospho-alpha-D-ribose 1-diphosphate + Quinolinate -> CO2 + Nicotinate D-ribonucleotide + Diphosphate  (cytosol)
   Genes: WP_015883259.1

36. L-aspartate oxidase
   L-Aspartate + Menaquinone 8 -> H+ + Iminoaspartate + Menaquinol 8  (cytosol)
   Genes: WP_015883260.1

37. L-aspartate oxidase, EC 1.5.99
   L-Aspartate + Fumarate -> H+ + Iminoaspartate + Succinate  (cytosol)
   Genes: WP_015883260.1

38. L-aspartate oxidase, EC 1.4.3.16
   L-Aspartate + O2 -> H+ + Hydrogen peroxide + Iminoaspartate  (cytosol)
   Genes: WP_015883260.1

39. Erythrose 4-phosphate dehydrogenase, EC 1.2.1.72
   D-Erythrose 4-phosphate + H2O + NAD+ <-> 4-Phospho-D-erythronate + 2 H+ + NADH  (cytosol)

40. Erythronate 4-phosphate (4per) dehydrogenase, EC 1.1.1.290
   4-Phospho-D-erythronate + NAD+ <-> H+ + NADH + 2-Oxo-3-hydroxy-4-phosphobutanoate  (cytosol)

41. O-Phospho-4-hydroxy-L-threonine:2-oxoglutarate aminotransferase, EC 2.6.1.52
   L-Glutamate + 2-Oxo-3-hydroxy-4-phosphobutanoate <-> 2-Oxoglutarate + O-Phospho-4-hydroxy-L-threonine  (cytosol)
   Genes: WP_012725921.1

42. 2-oxoglutarate decarboxylase, EC 4.1.1.71
   2-Oxoglutarate + H+ + Thiamine diphosphate -> CO2 + Succinate semialdehyde-thiamin diphosphate anion  (cytosol)
   Genes: WP_015883717.1

43. 2-succinyl-6-hydroxy-2,4-cyclohexadiene 1-carboxylate synthase
   Isochorismate + Succinate semialdehyde-thiamin diphosphate anion -> 2-Succinyl-6-hydroxy-2,4-cyclohexadiene-1-carboxylate + Pyruvate + Thiamine diphosphate  (cytosol)
   Genes: WP_015883717.1

44. O-succinylbenzoate-CoA synthase, EC 4.2.1.113
   2-Succinyl-6-hydroxy-2,4-cyclohexadiene-1-carboxylate -> H2O + O-Succinylbenzoate  (cytosol)
   Genes: WP_015883718.1

45. O-succinylbenzoate-CoA ligase, EC 6.2.1.26
   ATP + CoA + O-Succinylbenzoate -> AMP + Diphosphate + O-Succinylbenzoyl-CoA  (cytosol)
   Genes: WP_015883729.1

46. Naphthoate synthase, EC 4.1.3.36
   O-Succinylbenzoyl-CoA -> CoA + 1,4-Dihydroxy-2-naphthoate  (cytosol)
   Genes: WP_015883725.1

47. Thiamin pyrophosphatase, EC 3.6.1.15
   H2O + Thiamine diphosphate -> H+ + Phosphate + Thiamin monophosphate  (cytosol)
   Genes: WP_015884683.1

48. Thiamine-phosphate kinase, EC 2.7.4.16
   ATP + Thiamin monophosphate -> ADP + Thiamine diphosphate  (cytosol)
   Genes: WP_015882093.1

49. 4-Hydroxy-L-threonine synthase, EC 4.2.3.1
   H2O + O-Phospho-4-hydroxy-L-threonine -> 4-Hydroxy-L-threonine + Phosphate  (cytosol)
   Genes: WP_015881782.1

50. 4-Hydroxy-L-threonine kinase, EC 2.7.1
   4-Hydroxy-L-threonine + ATP -> ADP + H+ + O-Phospho-4-hydroxy-L-threonine  (cytosol)

51. GDP diphosphokinase, EC 2.7.6.5
   ATP + GDP -> AMP + H+ + Guanosine 3',5'-bis(diphosphate)  (cytosol)

52. Guanosine-3',5'-bis(diphosphate) 3'-diphosphatase, EC 3.1.7.2
   H2O + Guanosine 3',5'-bis(diphosphate) -> GDP + Diphosphate  (cytosol)
   Genes: WP_083770142.1

53. Glutathione oxidoreductase, EC 1.8.1.7
   Oxidized glutathione + H+ + NADPH <-> 2 Reduced glutathione + NADP+  (cytosol)
   Genes: WP_015881586.1

54. GTP cyclohydrolase I, EC 3.5.4.16
   GTP + H2O -> 2-Amino-4-hydroxy-6-(erythro-1,2,3-trihydroxypropyl)dihydropteridine triphosphate + Formate + H+  (cytosol)
   Genes: WP_012725744.1

55. Dihydroneopterin triphosphate pyrophosphatase, EC 3.6.1.67
   2-Amino-4-hydroxy-6-(erythro-1,2,3-trihydroxypropyl)dihydropteridine triphosphate + H2O -> Dihydroneopterin monophosphate + H+ + Diphosphate  (cytosol)
   Genes: WP_012725583.1 or WP_012725618.1 or WP_015882838.1 or WP_015882884.1 or WP_015884236.1 or WP_015884344.1 or WP_015884500.1 or WP_015884683.1

56. Dihydroneopterin monophosphate dephosphorylase, EC 3.6.1.-
   Dihydroneopterin monophosphate + H2O -> Dihydroneopterin + Phosphate  (cytosol)
   Genes: WP_012725583.1 or WP_015882884.1 or WP_015884500.1

57. Dihydroneopterin aldolase reversible, EC 4.1.2.25
   Dihydroneopterin <-> 6-hydroxymethyl dihydropterin + Glycolaldehyde  (cytosol)
   Genes: WP_012725746.1

58. 6-hydroxymethyl-dihydropterin pyrophosphokinase, EC 2.7.6.3
   6-hydroxymethyl dihydropterin + ATP -> 6-hydroxymethyl-dihydropterin pyrophosphate + AMP + H+  (cytosol)

59. GTP diphosphokinase, EC 2.7.6.5
   ATP + GTP -> AMP + Guanosine 3'-diphosphate 5'-triphosphate + H+  (cytosol)
   Genes: WP_015882494.1 or WP_015884631.1

60. Guanosine 3'-diphosphate 5'-triphosphate 3'-diphosphatase, EC 3.1.7.2
   Guanosine 3'-diphosphate 5'-triphosphate + H2O -> GTP + Diphosphate  (cytosol)
   Genes: WP_083770142.1

61. Hydroxyethylthiazole kinase, EC 2.7.1.50
   4-Methyl-5-(2-hydroxyethyl)-thiazole + ATP -> 4-Methyl-5-(2-phosphoethyl)-thiazole + ADP + H+  (cytosol)

62. Thiamine-phosphate diphosphorylase, EC 2.5.1.3
   2-Methyl-4-amino-5-hydroxymethylpyrimidine diphosphate + 4-Methyl-5-(2-phosphoethyl)-thiazole + H+ -> Diphosphate + Thiamin monophosphate  (cytosol)

63. Hydroxymethylpyrimidine kinase (ATP), EC 2.7.1.49
   4-Amino-5-hydroxymethyl-2-methylpyrimidine + ATP -> 4-Amino-2-methyl-5-phosphomethylpyrimidine + ADP + H+  (cytosol)
   Genes: WP_043348738.1

64. Phosphomethylpyrimidine kinase, EC 2.7.4.7
   4-Amino-2-methyl-5-phosphomethylpyrimidine + ATP -> 2-Methyl-4-amino-5-hydroxymethylpyrimidine diphosphate + ADP  (cytosol)
   Genes: WP_043348738.1

65. 2-Methyl-4-amino-5-hydroxymethylpyrimidine diphosphatase
   2-Methyl-4-amino-5-hydroxymethylpyrimidine diphosphate + H2O -> 4-Amino-2-methyl-5-phosphomethylpyrimidine + H+ + Phosphate  (cytosol)
   Genes: WP_015884683.1

66. Isochorismate synthase, EC 5.4.4.2
   Chorismate <-> Isochorismate  (cytosol)
   Genes: WP_015883715.1

67. 3-methyl-2-oxobutanoate hydroxymethyltransferase, EC 2.1.2.11
   3-Methyl-2-oxobutanoate + H2O + 5,10-Methylenetetrahydrofolate -> 2-Dehydropantoate + 5,6,7,8-Tetrahydrofolate  (cytosol)
   Genes: WP_015882343.1

68. 2-dehydropantoate 2-reductase, EC 1.1.1.169
   2-Dehydropantoate + H+ + NADPH -> NADP+ + (R)-Pantoate  (cytosol)
   Genes: WP_015881908.1 or WP_015884507.1

69. NAD diphosphatase, EC 3.6.1.9
   H2O + NAD+ -> AMP + 2 H+ + NMN  (cytosol)
   Genes: WP_015881874.1 or WP_015883384.1

70. NMN nucleosidase, EC 3.2.2.14
   H2O + NMN -> H+ + Nicotinamide + Alpha-D-Ribose 5-phosphate  (cytosol)

71. Nicotinamidase, EC 3.5.1.19
   H2O + Nicotinamide -> Nicotinate + Ammonium  (cytosol)
   Genes: WP_012725999.1

72. NAD kinase, EC 2.7.1.23
   ATP + NAD+ -> ADP + H+ + NADP+  (cytosol)
   Genes: WP_015882846.1

73. NAD synthase (nh3), EC 6.3.1.5
   ATP + Deamino-NAD+ + Ammonium -> AMP + H+ + NAD+ + Diphosphate  (cytosol)
   Genes: WP_015882344.1

74. Riboflavin kinase, EC 2.7.1.26
   ATP + Riboflavin -> ADP + FMN + H+  (cytosol)
   Genes: WP_015882736.1 or WP_015882976.1

75. FMN adenylyltransferase, EC 2.7.7.2
   ATP + FMN + H+ -> FAD + Diphosphate  (cytosol)
   Genes: WP_015882976.1

76. FMN reductase, EC 1.5.1.42
   FMN + H+ + NADH -> Reduced FMN + NAD+  (cytosol)
   Genes: WP_012725470.1 or WP_015882221.1 or WP_015884030.1

77. FMN reductase, EC 1.5.1.39
   FMN + H+ + NADPH -> Reduced FMN + NADP+  (cytosol)
   Genes: WP_012725470.1 or WP_015882221.1 or WP_015884030.1

78. Ribosylnicotinamide kinase, EC 2.7.1.22
   ATP + N Ribosylnicotinamide C11H15N2O5 -> ADP + H+ + NMN  (cytosol)
   Genes: WP_015884399.1

79. Thiamine kinase, EC 2.7.1.89
   ATP + Thiamin -> ADP + H+ + Thiamin monophosphate  (cytosol)

80. Coproporphyrinogen oxidase (O2 required), EC 1.3.3.3
   Coproporphyrinogen III + 2 H+ + O2 -> 2 CO2 + 2 H2O + Protoporphyrinogen IX  (cytosol)
   Genes: WP_015882241.1

81. Protoporphyrinogen oxidase (aerobic), EC 1.3.3.4
   1.5 O2 + Protoporphyrinogen IX -> 3 H2O + Protoporphyrin  (cytosol)
   Genes: WP_015881787.1 or WP_050761949.1

82. Ferrochelatase, EC 4.99.1.1
   Fe2+ + Protoporphyrin -> 2 H+ + Protoheme  (cytosol)
   Genes: WP_015881588.1

83. Glutamate-1-semialdehyde aminotransferase, EC 5.4.3.8
   L-Glutamate 1-semialdehyde <-> 5-Amino-4-oxopentanoate  (cytosol)
   Genes: WP_015881956.1 or WP_015884493.1

84. Porphobilinogen synthase, EC 4.2.1.24
   2 5-Amino-4-oxopentanoate -> H+ + 2 H2O + Porphobilinogen  (cytosol)
   Genes: WP_015884492.1

85. Hydroxymethylbilane synthase, EC 4.3.1.8
   H2O + 4 Porphobilinogen -> Hydroxymethylbilane + 4 Ammonium  (cytosol)
   Genes: WP_015884490.1

86. Uroporphyrinogen-III synthase, EC 4.2.1.75
   Hydroxymethylbilane -> H2O + Uroporphyrinogen III  (cytosol)
   Genes: WP_083770115.1

87. Uroporphyrinogen methyltransferase, EC 2.1.1.107
   2 S-Adenosyl-L-methionine + Uroporphyrinogen III -> 2 S-Adenosyl-L-homocysteine + Dihydrosirohydrochlorin + H+  (cytosol)
   Genes: WP_015883282.1

88. Sirohydrochlorin dehydrogenase (NAD), EC 1.3.1.76
   Dihydrosirohydrochlorin + NAD+ -> H+ + NADH + Sirohydrochlorin  (cytosol)
   Genes: WP_015883282.1

89. Sirohydrochlorin ferrochelatase, EC 4.99.1.4
   Fe2+ + Sirohydrochlorin -> 3 H+ + Siroheme  (cytosol)
   Genes: WP_015883282.1

90. SHCHD3
   Dihydrosirohydrochlorin + NAD+ -> H+ + NADH + Sirohydrochlorin 2  (cytosol)
   Genes: WP_015883282.1

91. Uroporphyrinogen decarboxylase (uroporphyrinogen III), EC 4.1.1.37
   4 H+ + Uroporphyrinogen III -> 4 CO2 + Coproporphyrinogen III  (cytosol)
   Genes: WP_015884488.1

92. Glutamyl-tRNA reductase, EC 1.2.1.70
   L-Glutamyl-tRNA(Glu) + H+ + NADPH -> L-Glutamate 1-semialdehyde + NADP+ + TRNA (Glu)  (cytosol)
   Genes: WP_083770114.1

93. Glutamyl-tRNA synthetase, EC 6.1.1.24
   ATP + L-Glutamate + TRNA (Glu) -> AMP + L-Glutamyl-tRNA(Glu) + Diphosphate  (cytosol)